A KEGG organism pathway
Organism: Galbibacter sp. BG1 (Prokaryotes > Bacteria > Bacteroidota > Galbibacter)
Genes are placed on KEGG's reference pathway by orthology. The organism may not use every step.
Only part of this genome's gene assignments is listed here.

Reactions:
- ADP-glucose => Amylose. ADP-glucose + Amylose <=> ADP + Amylose (R02421, EC 2.4.1.21). Catalysed by starch synthase: HX109_02710, HX109_04395.
- Amylose <=> Starch (R02110, EC 2.4.1.18). Catalysed by 1,4-alpha-glucan branching enzyme: glgB (HX109_00205).
- D-Glucose 1-phosphate <=> D-Glucose 6-phosphate (R08639, EC 5.4.2.2). Catalysed by phosphoglucomutase: HX109_11550.
- alpha,alpha-Trehalose => D-Glucose. alpha,alpha-Trehalose + H2O <=> 2 D-Glucose (R00010, EC 3.2.1.28). Catalysed by alpha,alpha-trehalase: HX109_00685.
- beta-D-Glucose 1-phosphate <=> D-Glucose 6-phosphate (R11310, EC 5.4.2.6). Catalysed by beta-phosphoglucomutase: pgmB (HX109_04275).
- D-Glucose 6-phosphate <=> D-Fructose 6-phosphate (R00771, EC 5.3.1.9). Catalysed by glucose-6-phosphate isomerase: pgi (HX109_07265).
- UDP-glucose + D-Glucose 6-phosphate => alpha,alpha'-Trehalose 6-phosphate. UDP-glucose + alpha-D-Glucose 6-phosphate <=> UDP + alpha,alpha'-Trehalose 6-phosphate (R02737, EC 2.4.1.15). Catalysed by trehalose 6-phosphate synthase/phosphatase: HX109_00690.
- alpha,alpha'-Trehalose 6-phosphate => alpha,alpha-Trehalose. alpha,alpha'-Trehalose 6-phosphate + H2O <=> alpha,alpha-Trehalose + Orthophosphate (R02778, EC 3.1.3.12). Catalysed by trehalose 6-phosphate synthase/phosphatase: HX109_00690.
- Cellobiose => D-Glucose. Cellobiose + H2O <=> 2 D-Glucose (R00306, EC 3.2.1.21). Catalysed by beta-glucosidase: bglX (HX109_12035).
- Cellulose => Cellodextrin. Cellulose + H2O <=> Cellulose + Cellodextrin (R11307, EC 3.2.1.4). Catalysed by endoglucanase: HX109_10185, HX109_11790.
- Cellodextrin => Cellobiose + D-Glucose. Cellodextrin + (n-2) H2O <=> (n-2) D-Glucose + Cellobiose (R02887, EC 3.2.1.21). Catalysed by beta-glucosidase: bglX.
- Cellodextrin <=> Cellobiose (R11308, EC 3.2.1.4). Catalysed by endoglucanase: HX109_10185, HX109_11790.
- Starch => D-Glucose. Starch + H2O <=> D-Glucose + Starch (R01790, EC 3.2.1.3). Catalysed by glucan 1,4-alpha-glucosidase: HX109_04265.
- Starch <=> Dextrin + Maltose (R02112, EC 3.2.1.1). Catalysed by alpha-amylase: HX109_04315.
- Maltose => D-Glucose. Maltose + H2O <=> 2 D-Glucose (R00028, EC 3.2.1.20). Catalysed by alpha-glucosidase: HX109_00200.
- Maltose => D-Glucose + beta-D-Glucose 1-phosphate. Maltose + Orthophosphate <=> D-Glucose + beta-D-Glucose 1-phosphate (R01555, EC 2.4.1.8). Catalysed by maltose phosphorylase: HX109_04270.
- Dextrin => D-Glucose. Dextrin + H2O <=> D-Glucose + Dextrin (R01791, EC 3.2.1.3). Catalysed by glucan 1,4-alpha-glucosidase: HX109_04265.
- Maltodextrin => Maltose. Maltodextrin + H2O <=> Maltose (R11262, EC 3.2.1.1). Catalysed by alpha-amylase: HX109_04315.
- Sucrose => D-Glucose + D-Fructose. Sucrose + H2O <=> D-Fructose + D-Glucose (R00801, EC 3.2.1.20). Catalysed by alpha-glucosidase: HX109_00200.
- D-Fructose => D-Fructose 6-phosphate. ATP + D-Fructose <=> ADP + D-Fructose 6-phosphate (R00760, EC 2.7.1.4). Catalysed by fructokinase: HX109_06990, HX109_11820.
- beta-D-Glucoside => D-Glucose. beta-D-Glucoside + H2O <=> D-Glucose + ROH (R03527, EC 3.2.1.21). Catalysed by beta-glucosidase: bglX.

Name of this pathway: Starch and sucrose metabolism - Galbibacter sp. BG1
KEGG pathway gaa00500
Class: Metabolism > Carbohydrate metabolism
